Pyruvate fermentation to lactate in Coriobacterium glomerans PW2

Class: Fermentation. Proteins placed by automatic annotation (unreviewed entries).

Sub-pathway: (S)-lactate from pyruvate
Step 1 of 1: L-lactate dehydrogenase (EC 1.1.1.27). Genes: ldh (Corgl_0719, F2N7L7)
  (S)-lactate + NAD(+) = pyruvate + NADH + H(+) [RHEA:23444]
